Target: Rsl24d1
Organism: Mus musculus (translated from human by orthology)
Evidence: text mining, prediction, high-throughput screens or automatic expansion of pathway diagrams; not curated as such by hand
Identifier: Q99L28
Protein name: Probable ribosome biogenesis protein RLP24

Text-mined or predicted regulation:
- Transcription factors without a cited paper, each regulates transcription of Rsl24d1: Atf4 [ARACNe-GTEx, HOCOMOCO, ReMap, DoRothEA confidence B]; Cebpa, Ctcf, Ets1, Foxa1, Runx1, Spi1, Stat1, Tfap2c [PAZAR, DoRothEA confidence D]; Gabpa [ENCODE-proximal]; Zbtb11 [ReMap, DoRothEA confidence D]